Threonine biosynthesis in Haloprofundus halobius SEDH52

Genome GCF_020097835.1 (Euryarchaeota); 2 of 3 orthologous groups present.

- ThrB, Homoserine kinase (COG0083; EC 2.7.1.39): LAQ74_RS02260 (WP_224334538.1, 291 aa)
  L-homoserine + ATP = O-phospho-L-homoserine + ADP + H(+)
- ThrC, Threonine synthase (COG0498; EC 4.2.3.1): LAQ74_RS10180 (WP_224332443.1, 397 aa), LAQ74_RS13145 (WP_224332988.1, 359 aa), LAQ74_RS14585 (WP_224333257.1, 393 aa), LAQ74_RS15305 (WP_224333397.1, 436 aa), LAQ74_RS19335 (WP_224338129.1, 418 aa)
  O-phospho-L-homoserine + H2O = L-threonine + phosphate
Not found in this genome: SrkA (COG2334)
